One subsystem of EMBL GEMs Caloranaerobacter ferrireducens DY22619, a genome-scale metabolic model of Caloranaerobacter ferrireducens DY22619: 75 reactions and 63 genes.
The model file names no subsystems; reactions are grouped by the subsystem or pathway that their identifiers have in BiGG, VMH, KEGG or MetaCyc, so a group may be only a fragment of its pathway.

1. 4-amino-4-deoxychorismate synthase, EC 2.6.1.85
   Chorismate + L-Glutamine → 4-amino-4-deoxychorismate + L-Glutamate  (cytosol)
   Genes: WP_069650287.1 and WP_069650288.1

2. 4-aminobenzoate synthase, EC 4.1.3.38
   4-amino-4-deoxychorismate → 4-Aminobenzoate + H+ + Pyruvate  (cytosol)
   Genes: WP_069649451.1 or WP_069650286.1

3. Dihydropteroate synthase, EC 2.5.1.15
   4-Aminobenzoate + 6-hydroxymethyl-dihydropterin pyrophosphate → Dihydropteroate + Diphosphate  (cytosol)
   Genes: WP_069650283.1

4. Dihydrofolate synthase, EC 6.3.2.17
   ATP + Dihydropteroate + L-Glutamate → ADP + 7,8-Dihydrofolate + H+ + Phosphate  (cytosol)
   Genes: WP_069649982.1

5. Dihydrofolate reductase, EC 1.5.1.3
   7,8-Dihydrofolate + H+ + NADPH ⇌ NADP+ + 5,6,7,8-Tetrahydrofolate  (cytosol)

6. 1-deoxy-D-xylulose 5-phosphate synthase, EC 2.2.1.7
   Glyceraldehyde 3-phosphate + H+ + Pyruvate → CO2 + 1-deoxy-D-xylulose 5-phosphate  (cytosol)
   Genes: WP_069649487.1

7. 1-deoxy-D-xylulose reductoisomerase, EC 1.1.1.267
   1-deoxy-D-xylulose 5-phosphate + H+ + NADPH → 2-C-methyl-D-erythritol 4-phosphate + NADP+  (cytosol)
   Genes: WP_069649573.1

8. 2-C-methyl-D-erythritol 4-phosphate cytidylyltransferase, EC 2.7.7.60
   2-C-methyl-D-erythritol 4-phosphate + CTP + H+ → 4-(cytidine 5'-diphospho)-2-C-methyl-D-erythritol + Diphosphate  (cytosol)
   Genes: WP_069651019.1

9. 4-(cytidine 5'-diphospho)-2-C-methyl-D-erythritol kinase, EC 2.7.1.148
   4-(cytidine 5'-diphospho)-2-C-methyl-D-erythritol + ATP → 2-phospho-4-(cytidine 5'-diphospho)-2-C-methyl-D-erythritol + ADP + H+  (cytosol)
   Genes: WP_069650593.1

10. 2-C-methyl-D-erythritol 2,4-cyclodiphosphate synthase, EC 4.6.1.12
   2-phospho-4-(cytidine 5'-diphospho)-2-C-methyl-D-erythritol → 2-C-methyl-D-erythritol 2,4-cyclodiphosphate + CMP  (cytosol)
   Genes: WP_069651018.1

11. 2C-methyl-D-erythritol 2,4 cyclodiphosphate dehydratase
   2-C-methyl-D-erythritol 2,4-cyclodiphosphate + NADH → 1-hydroxy-2-methyl-2-(E)-butenyl 4-diphosphate + H2O + NAD+  (cytosol)
   Genes: WP_069649571.1

12. 1-hydroxy-2-methyl-2-(E)-butenyl 4-diphosphate reductase (dmpp), EC 1.17.1.2
   H+ + 1-hydroxy-2-methyl-2-(E)-butenyl 4-diphosphate + NADH → Dimethylallyl diphosphate + H2O + NAD+  (cytosol)
   Genes: WP_069649524.1

13. Dimethylallyltranstransferase, EC 2.5.1.1
   Dimethylallyl diphosphate + Isopentenyl diphosphate → Geranyl diphosphate + Diphosphate  (cytosol)
   Genes: WP_069649486.1

14. Geranyltranstransferase, EC 2.5.1.10
   Geranyl diphosphate + Isopentenyl diphosphate → Farnesyl diphosphate + Diphosphate  (cytosol)
   Genes: WP_069649486.1

15. Octaprenyl pyrophosphate synthase, EC 2.5.1.90
   Farnesyl diphosphate + 5 Isopentenyl diphosphate → All-trans-Octaprenyl diphosphate + 5 Diphosphate  (cytosol)

16. 1,4-dihydroxy-2-naphthoate octaprenyltransferase
   1,4-Dihydroxy-2-naphthoate + All-trans-Octaprenyl diphosphate → 2-Demethylmenaquinone 8 + CO2 + H+ + Diphosphate  (cytosol)

17. S-adenosylmethione:2-demethylmenaquinone methyltransferase
   2-Demethylmenaquinone 8 + S-Adenosyl-L-methionine → S-Adenosyl-L-homocysteine + H+ + Menaquinone 8  (cytosol)
   Genes: WP_069650121.1

18. Undecaprenyl diphosphate synthase, EC 2.5.1, 2.5.1.31, 2.5.1.
   Farnesyl diphosphate + 8 Isopentenyl diphosphate → 8 Diphosphate + Undecaprenyl diphosphate  (cytosol)
   Genes: WP_069649574.1 or WP_069650053.1

19. 1-hydroxy-2-methyl-2-(E)-butenyl 4-diphosphate reductase (ipdp), EC 1.17.1.2
   H+ + 1-hydroxy-2-methyl-2-(E)-butenyl 4-diphosphate + NADH → H2O + Isopentenyl diphosphate + NAD+  (cytosol)
   Genes: WP_069649524.1

20. Thiazole phosphate synthesis
   ATP + L-Cysteine + 1-deoxy-D-xylulose 5-phosphate + L-Tyrosine → 4-Methyl-5-(2-phosphoethyl)-thiazole + L-Alanine + AMP + CO2 + H+ + H2O + Diphosphate + 4-Hydroxy-benzyl alcohol  (cytosol)
   Genes: WP_069649040.1 or WP_069650837.1 or (WP_069649039.1 and WP_069650033.1)

21. Thiamine-phosphate diphosphorylase, EC 2.5.1.3
   2-Methyl-4-amino-5-hydroxymethylpyrimidine diphosphate + 4-Methyl-5-(2-phosphoethyl)-thiazole + H+ → Diphosphate + Thiamin monophosphate  (cytosol)
   Genes: WP_069649043.1 or WP_083238722.1

22. Thiamine-phosphate kinase, EC 2.7.4.16
   ATP + Thiamin monophosphate → ADP + Thiamine diphosphate  (cytosol)

23. 4-amino-2-methyl-5-phosphomethylpyrimidine synthetase
   5-amino-1-(5-phospho-D-ribosyl)imidazole + H2O + NAD+ → 4-Amino-2-methyl-5-phosphomethylpyrimidine + 2 Formate + 3 H+ + NADH  (cytosol)
   Genes: WP_069649042.1

24. Phosphomethylpyrimidine kinase, EC 2.7.4.7
   4-Amino-2-methyl-5-phosphomethylpyrimidine + ATP → 2-Methyl-4-amino-5-hydroxymethylpyrimidine diphosphate + ADP  (cytosol)

25. 2-Methyl-4-amino-5-hydroxymethylpyrimidine diphosphatase
   2-Methyl-4-amino-5-hydroxymethylpyrimidine diphosphate + H2O → 4-Amino-2-methyl-5-phosphomethylpyrimidine + H+ + Phosphate  (cytosol)
   Genes: WP_069648914.1

26. Aspartate 1-decarboxylase, EC 4.1.1.15
   L-Aspartate + H+ → Beta-Alanine + CO2  (cytosol)
   Genes: WP_069650681.1

27. Pantothenate synthase, EC 6.3.2.1
   Beta-Alanine + ATP + (R)-Pantoate → AMP + H+ + (R)-Pantothenate + Diphosphate  (cytosol)
   Genes: WP_069650682.1

28. Pantothenate kinase, EC 2.7.1.33
   ATP + (R)-Pantothenate → D-4'-Phosphopantothenate + ADP + H+  (cytosol)
   Genes: WP_069650610.1 or WP_083238762.1

29. Phosphopantothenate-cysteine ligase, EC 6.3.2.5
   D-4'-Phosphopantothenate + CTP + L-Cysteine → N-((R)-4-Phosphopantothenoyl)-L-cysteine + CMP + H+ + Diphosphate  (cytosol)
   Genes: WP_069650207.1

30. Phosphopantothenoylcysteine decarboxylase, EC 4.1.1.36
   N-((R)-4-Phosphopantothenoyl)-L-cysteine + H+ → CO2 + Pantetheine 4'-phosphate  (cytosol)
   Genes: WP_069650207.1

31. Pantetheine-phosphate adenylyltransferase, EC 2.7.7.3
   ATP + H+ + Pantetheine 4'-phosphate → Dephospho-CoA + Diphosphate  (cytosol)
   Genes: WP_083238847.1

32. Dephospho-CoA kinase, EC 2.7.1.24
   ATP + Dephospho-CoA → ADP + CoA + H+  (cytosol)
   Genes: WP_069649201.1

33. L-aspartate oxidase, EC 1.4.3.16
   L-Aspartate + O2 → H+ + Hydrogen peroxide + Iminoaspartate  (cytosol)

34. Quinolinate synthase, EC 2.5.1.72
   Dihydroxyacetone phosphate + Iminoaspartate → 2 H2O + Phosphate + Quinolinate  (cytosol)
   Genes: WP_069650661.1

35. Nicotinate-nucleotide diphosphorylase (carboxylating), EC 2.4.2.19
   2 H+ + 5-Phospho-alpha-D-ribose 1-diphosphate + Quinolinate → CO2 + Nicotinate D-ribonucleotide + Diphosphate  (cytosol)
   Genes: WP_069650659.1

36. Biotin synthase (ala-L producing)
   L-Cysteine + Dethiobiotin → L-Alanine + Biotin + 2 H+  (cytosol)

37. Biotin synthase, EC 2.8.1.6
   Dethiobiotin + 2 Sulfur ⇌ Biotin + Hydrogen sulfide  (cytosol)
   Genes: WP_069649353.1

38. Cyclic pyranopterin monophosphate synthase, EC 4.1.99.18
   GTP + H2O → Cyclic pyranopterin monophosphate + Diphosphate  (cytosol)
   Genes: WP_069650914.1 and WP_069650915.1

39. Molybdopterin synthase
   Cyclic pyranopterin monophosphate + Cu2+ + 2 MoaD Protein with thiocarboxylate → 5 H+ + 2 MoaD Protein with carboxylate + Molybdopterin  (cytosol)

40. Molybdopterin synthase sulfurylase
   ATP + H+ + MoaD Protein with carboxylate → MoaD Protein with bound AMP + Diphosphate  (cytosol)

41. MoaD sulfuration (nadh, assumed)
   IscS with bound sulfur + MoaD Protein with bound AMP + NADH → AMP + IscS sulfur acceptor protein + MoaD Protein with thiocarboxylate + NAD+  (cytosol)

42. ISC Cysteine desulfuration
   L-Cysteine + IscS sulfur acceptor protein → L-Alanine + IscS with bound sulfur  (cytosol)
   Genes: WP_069649436.1

43. Molybdopterin adenylyltransferase, EC 2.7.7.75
   ATP + H+ + Molybdopterin → Adenylated molybdopterin + Diphosphate  (cytosol)
   Genes: WP_069650922.1

44. Bis-molybdenum cofactor synthase
   Molybdenum cofactor + Adenylated molybdopterin → AMP + Bis-molybdenum cofactor + Cu2+  (cytosol)
   Genes: WP_069650916.1 or WP_069650917.1

45. Bis-molybdopterin guanine dinucleotide synthase (single GDP)
   Bis-molybdenum cofactor + GTP + H+ → Bis-molybdopterin mono-guanine dinucleotide + Diphosphate  (cytosol)
   Genes: WP_069650921.1

46. Bis-molybdopterin guanine dinucleotide synthase
   Bis-molybdopterin mono-guanine dinucleotide + GTP + H+ → Bis-molybdopterin guanine dinucleotide + Diphosphate  (cytosol)
   Genes: WP_069650921.1

47. Molybdenum cofactor synthase
   2 H+ + Molybdate + Adenylated molybdopterin → AMP + Cu2+ + H2O + Molybdenum cofactor  (cytosol)
   Genes: WP_069650916.1 or WP_069650917.1

48. 3,4-Dihydroxy-2-butanone-4-phosphate synthase, EC 4.1.99.12
   D-Ribulose 5-phosphate → 3,4-dihydroxy-2-butanone 4-phosphate + Formate + H+  (cytosol)
   Genes: WP_083238874.1

49. Riboflavin synthase, EC 2.5.1.78
   4-(1-D-Ribitylamino)-5-aminouracil + 3,4-dihydroxy-2-butanone 4-phosphate → 6,7-Dimethyl-8-(1-D-ribityl)lumazine + 2 H2O + Phosphate  (cytosol)
   Genes: WP_069650506.1

50. Riboflavin synthase, EC 2.5.1.9
   2 6,7-Dimethyl-8-(1-D-ribityl)lumazine → 4-(1-D-Ribitylamino)-5-aminouracil + Riboflavin  (cytosol)

51. Riboflavin kinase, EC 2.7.1.26
   ATP + Riboflavin → ADP + FMN + H+  (cytosol)
   Genes: WP_069649560.1

52. FMN adenylyltransferase, EC 2.7.7.2
   ATP + FMN + H+ → FAD + Diphosphate  (cytosol)
   Genes: WP_069649560.1

53. 1,4-dihydroxy-2-napthoyl-CoA synthase
   H+ + O-Succinylbenzoyl-CoA → 1,4-dihydroxy-2-napthoyl-CoA + H2O  (cytosol)

54. 1,4-dihydroxy-2-napthoyl-CoA thioesterase
   1,4-dihydroxy-2-napthoyl-CoA + H2O → CoA + 1,4-Dihydroxy-2-naphthoate + H+  (cytosol)
   Genes: WP_069648949.1

55. Glutathione oxidoreductase, EC 1.8.1.7
   Oxidized glutathione + H+ + NADPH ⇌ 2 Reduced glutathione + NADP+  (cytosol)

56. GTP cyclohydrolase I, EC 3.5.4.16
   GTP + H2O → 2-Amino-4-hydroxy-6-(erythro-1,2,3-trihydroxypropyl)dihydropteridine triphosphate + Formate + H+  (cytosol)
   Genes: WP_069650284.1

57. Dihydroneopterin triphosphate pyrophosphatase, EC 3.6.1.67
   2-Amino-4-hydroxy-6-(erythro-1,2,3-trihydroxypropyl)dihydropteridine triphosphate + H2O → Dihydroneopterin monophosphate + H+ + Diphosphate  (cytosol)
   Genes: WP_069649925.1 or WP_069649936.1 or WP_069650021.1

58. Dihydroneopterin monophosphate dephosphorylase, EC 3.6.1.-
   Dihydroneopterin monophosphate + H2O → Dihydroneopterin + Phosphate  (cytosol)
   Genes: WP_069649925.1 or WP_069650021.1

59. Dihydroneopterin aldolase reversible, EC 4.1.2.25
   Dihydroneopterin ⇌ 6-hydroxymethyl dihydropterin + Glycolaldehyde  (cytosol)
   Genes: WP_069650547.1

60. 6-hydroxymethyl-dihydropterin pyrophosphokinase, EC 2.7.6.3
   6-hydroxymethyl dihydropterin + ATP → 6-hydroxymethyl-dihydropterin pyrophosphate + AMP + H+  (cytosol)
   Genes: WP_069650282.1

61. GTP cyclohydrolase II (25drapp), EC 3.5.4.25
   GTP + 3 H2O → 2,5-Diamino-6-(ribosylamino)-4-(3H)-pyrimidinone 5'-phosphate + Formate + 2 H+ + Diphosphate  (cytosol)
   Genes: WP_083238874.1

62. Diaminohydroxyphosphoribosylaminopryrimidine deaminase (25drapp), EC 3.5.4.26
   2,5-Diamino-6-(ribosylamino)-4-(3H)-pyrimidinone 5'-phosphate + H+ + H2O → 5-Amino-6-(5'-phosphoribosylamino)uracil + Ammonium  (cytosol)

63. 5-amino-6-(5-phosphoribosylamino)uracil reductase, EC 1.1.1.193
   5-Amino-6-(5'-phosphoribosylamino)uracil + H+ + NADPH → 5-Amino-6-(5'-phosphoribitylamino)uracil + NADP+  (cytosol)
   Genes: WP_069650508.1

64. Pyrimidine phosphatase, EC 3.1.3.-
   5-Amino-6-(5'-phosphoribitylamino)uracil + H2O → 4-(1-D-Ribitylamino)-5-aminouracil + Phosphate  (cytosol)

65. GTP diphosphokinase, EC 2.7.6.5
   ATP + GTP → AMP + Guanosine 3'-diphosphate 5'-triphosphate + H+  (cytosol)
   Genes: WP_069649399.1 or WP_083238807.1

66. Guanosine 3'-diphosphate 5'-triphosphate 3'-diphosphatase, EC 3.1.7.2
   Guanosine 3'-diphosphate 5'-triphosphate + H2O → GTP + Diphosphate  (cytosol)

67. 3-methyl-2-oxobutanoate hydroxymethyltransferase, EC 2.1.2.11
   3-Methyl-2-oxobutanoate + H2O + 5,10-Methylenetetrahydrofolate → 2-Dehydropantoate + 5,6,7,8-Tetrahydrofolate  (cytosol)
   Genes: WP_069650683.1

68. 2-dehydropantoate 2-reductase, EC 1.1.1.169
   2-Dehydropantoate + H+ + NADPH → NADP+ + (R)-Pantoate  (cytosol)

69. NAD diphosphatase, EC 3.6.1.9
   H2O + NAD+ → AMP + 2 H+ + NMN  (cytosol)
   Genes: WP_069650263.1

70. Nicotinamide-nucleotide adenylyltransferase, EC 2.7.7.18
   ATP + H+ + NMN → NAD+ + Diphosphate  (cytosol)
   Genes: WP_083238742.1

71. NAD kinase, EC 2.7.1.23
   ATP + NAD+ → ADP + H+ + NADP+  (cytosol)
   Genes: WP_069649162.1

72. NAD synthase (nh3), EC 6.3.1.5
   ATP + Deamino-NAD+ + Ammonium → AMP + H+ + NAD+ + Diphosphate  (cytosol)
   Genes: WP_069649731.1 or WP_069650832.1

73. Nicotinamidase, EC 3.5.1.19
   H2O + Nicotinamide → Nicotinate + Ammonium  (cytosol)
   Genes: WP_069650902.1

74. Pyridoxine 5-phosphate phosphatase, EC 3.1.3.74
   H2O + Pyridoxine 5'-phosphate → Phosphate + Pyridoxine  (cytosol)
   Genes: WP_069649120.1

75. Pyridoxine kinase, EC 2.7.1.35
   ATP + Pyridoxine → ADP + H+ + Pyridoxine 5'-phosphate  (cytosol)

Subsystem: Cofactor and Prosthetic Group Biosynthesis